EMBL GEMs Desulfarculus baarsii DSM 2075: Membrane Lipid Metabolism
Organism: Desulfarculus baarsii DSM 2075
51 reactions and 29 genes.
The model file names no subsystems; reactions are grouped by the subsystem or pathway that their identifiers have in BiGG, VMH, KEGG or MetaCyc, so a group may be only a fragment of its pathway.

1. Acyl-CoA dehydrogenase (butanoyl-CoA), EC 1.3.99.3
   Butanoyl-CoA + FAD <-> Crotonoyl-CoA + FADH2  (cytosol)
   Genes: WP_013258106.1 or WP_013258373.1 or WP_013259804.1 or WP_013259987.1

2. 3-hydroxyacyl-CoA dehydratase (3-hydroxybutanoyl-CoA), EC 4.2.1.55
   (S)-3-Hydroxybutanoyl-CoA <-> Crotonoyl-CoA + H2O  (cytosol)
   Genes: WP_013256867.1 or WP_013256921.1 or WP_013256964.1 or WP_013257357.1 or WP_013258113.1 or WP_013259816.1 or WP_083778862.1

3. Acyl-CoA dehydrogenase (hexanoyl-CoA), EC 1.3.99.3
   FAD + Hexanoyl-CoA (n-C6:0CoA) <-> FADH2 + Trans-Hex-2-enoyl-CoA  (cytosol)
   Genes: WP_013258106.1 or WP_013258373.1 or WP_013259804.1 or WP_013259987.1

4. 3-hydroxyacyl-CoA dehydratase (3-hydroxyhexanoyl-CoA), EC 4.2.1.74
   (S)-3-Hydroxyhexanoyl-CoA <-> H2O + Trans-Hex-2-enoyl-CoA  (cytosol)
   Genes: WP_013256867.1 or WP_013256921.1 or WP_013256964.1 or WP_013257357.1 or WP_013257936.1 or WP_013258113.1 or WP_013259816.1 or WP_083778862.1

5. Acyl-CoA dehydrogenase (octanoyl-CoA), EC 1.3.99.3
   FAD + Octanoyl-CoA (n-C8:0CoA) <-> FADH2 + Trans-Oct-2-enoyl-CoA  (cytosol)
   Genes: WP_013258106.1 or WP_013258373.1 or WP_013259804.1 or WP_013259987.1

6. 3-hydroxyacyl-CoA dehydratase (3-hydroxyoctanoyl-CoA), EC 4.2.1.74
   (S)-3-Hydroxyoctanoyl-CoA <-> H2O + Trans-Oct-2-enoyl-CoA  (cytosol)
   Genes: WP_013256867.1 or WP_013256921.1 or WP_013256964.1 or WP_013257357.1 or WP_013257936.1 or WP_013258113.1 or WP_013259816.1 or WP_083778862.1

7. Acyl-CoA dehydrogenase (dodecanoyl-CoA), EC 1.3.99.3
   Dodecanoyl-CoA (n-C12:0CoA) + FAD -> Trans-Dodec-2-enoyl-CoA + FADH2  (cytosol)
   Genes: WP_013258106.1 or WP_013258373.1 or WP_013259804.1 or WP_013259987.1

8. 3-hydroxyacyl-CoA dehydratase (3-hydroxydodecanoyl-CoA), EC 4.2.1.74
   (S)-3-Hydroxydodecanoyl-CoA <-> Trans-Dodec-2-enoyl-CoA + H2O  (cytosol)
   Genes: WP_013256867.1 or WP_013256921.1 or WP_013256964.1 or WP_013258113.1 or WP_013259816.1 or WP_083778862.1

9. Acyl-CoA dehydrogenase (tetradecanoyl-CoA), EC 1.3.99.3
   FAD + Tetradecanoyl-CoA (n-C14:0CoA) <-> FADH2 + Trans-Tetradec-2-enoyl-CoA  (cytosol)
   Genes: WP_013258106.1 or WP_013258373.1 or WP_013259804.1 or WP_013259987.1

10. 3-cis-2-trans-enoyl-CoA isomerase, EC 5.3.3.8
   Tetradecenoyl-CoA (n-C14:1CoA) <-> Trans-Tetradec-2-enoyl-CoA  (cytosol)
   Genes: WP_013256921.1 or WP_013256964.1 or WP_013258113.1 or WP_013258748.1 or WP_013259816.1 or WP_083778862.1

11. 3-hydroxyacyl-CoA dehydratase (3-hydroxytetradecanoyl-CoA), EC 4.2.1.74
   (S)-3-Hydroxytetradecanoyl-CoA <-> H2O + Trans-Tetradec-2-enoyl-CoA  (cytosol)
   Genes: WP_013256867.1 or WP_013256921.1 or WP_013256964.1 or WP_013257357.1 or WP_013257936.1 or WP_013258113.1 or WP_013259816.1 or WP_083778862.1

12. Acyl-CoA dehydrogenase (octadecanoyl-CoA)
   FAD + Stearoyl-CoA (n-C18:0CoA) <-> FADH2 + Trans-Octadec-2-enoyl-CoA  (cytosol)
   Genes: WP_013258106.1 or WP_013258373.1 or WP_013259804.1 or WP_013259987.1

13. 3-cis-2-trans-enoyl-CoA isomerase, EC 5.3.3.8
   Octadecenoyl-CoA (n-C18:1CoA) <-> Trans-Octadec-2-enoyl-CoA  (cytosol)
   Genes: WP_013256921.1 or WP_013256964.1 or WP_013258113.1 or WP_013258748.1 or WP_013259816.1 or WP_083778862.1

14. 3-hydroxyacyl-CoA dehydratase (3-hydroxyoctadecanoyl-CoA), EC 4.2.1.134
   (S)-3-Hydroxyoctadecanoyl-CoA <-> H2O + Trans-Octadec-2-enoyl-CoA  (cytosol)
   Genes: WP_013256867.1 or WP_013256921.1 or WP_013256964.1 or WP_013258113.1 or WP_013259816.1 or WP_083778862.1

15. 3-cis-2-trans-enoyl-CoA isomerase, EC 5.3.3.8
   Hexadecenoyl-CoA (n-C16:1CoA) <-> Trans-Hexadec-2-enoyl-CoA  (cytosol)
   Genes: WP_013256921.1 or WP_013256964.1 or WP_013258113.1 or WP_013258748.1 or WP_013259816.1 or WP_083778862.1

16. Acyl-CoA dehydrogenase (hexadecanoyl-CoA), EC 1.3.99.3
   FAD + Palmitoyl-CoA (n-C16:0CoA) <-> FADH2 + Trans-Hexadec-2-enoyl-CoA  (cytosol)
   Genes: WP_013258106.1 or WP_013258373.1 or WP_013259804.1 or WP_013259987.1

17. 3-hydroxyacyl-CoA dehydratase (3-hydroxyhexadecanoyl-CoA), EC 4.2.1.74
   (S)-3-Hydroxyhexadecanoyl-CoA <-> H2O + Trans-Hexadec-2-enoyl-CoA  (cytosol)
   Genes: WP_013256867.1 or WP_013256921.1 or WP_013256964.1 or WP_013257357.1 or WP_013257936.1 or WP_013258113.1 or WP_013259816.1 or WP_083778862.1

18. Acetyl-CoA C-acetyltransferase, EC 2.3.1.9
   2 Acetyl-CoA <-> Acetoacetyl-CoA + CoA  (cytosol)
   Genes: WP_013256923.1 or WP_013257793.1 or WP_013258114.1 or WP_013258115.1 or WP_013258670.1 or WP_013259249.1

19. 3-hydroxyacyl-CoA dehydrogenase (acetoacetyl-CoA), EC 1.1.1.35
   Acetoacetyl-CoA + H+ + NADH <-> (S)-3-Hydroxybutanoyl-CoA + NAD+  (cytosol)
   Genes: WP_013256867.1 or WP_013256921.1 or WP_013259250.1

20. 3-hydroxyacyl-CoA dehydrogenase (acetoacetyl-CoA), EC 1.1.1.35
   (S)-3-Hydroxybutanoyl-CoA + NAD+ -> Acetoacetyl-CoA + H+ + NADH  (cytosol)
   Genes: WP_013256867.1 or WP_013256921.1 or WP_013258748.1 or WP_043813741.1

21. 3-ketoacyl-CoA thiolase, EC 2.3.1.9
   Acetoacetyl-CoA + CoA -> 2 Acetyl-CoA  (cytosol)
   Genes: WP_013256923.1

22. Acetyl-CoA C-acyltransferase (butanoyl-CoA) (r), EC 2.3.1.9
   Acetyl-CoA + Butanoyl-CoA <-> 3-Oxohexanoyl-CoA + CoA  (cytosol)
   Genes: WP_013256923.1 or WP_013258114.1 or WP_013258115.1 or WP_013258670.1

23. 3-hydroxyacyl-CoA dehydrogenase (3-oxohexanoyl-CoA), EC 1.1.1.35
   3-Oxohexanoyl-CoA + H+ + NADH <-> (S)-3-Hydroxyhexanoyl-CoA + NAD+  (cytosol)
   Genes: WP_013256867.1 or WP_013256921.1 or WP_013258669.1 or WP_013259250.1

24. 3-hydroxyacyl-CoA dehydrogenase (3-oxohexanoyl-CoA), EC 1.1.1.35
   (S)-3-Hydroxyhexanoyl-CoA + NAD+ -> 3-Oxohexanoyl-CoA + H+ + NADH  (cytosol)
   Genes: WP_013256867.1 or WP_013256921.1 or WP_013258748.1 or WP_043813741.1

25. Acetyl-CoA C-acyltransferase (hexanoyl-CoA) (r), EC 2.3.1.9
   Acetyl-CoA + Hexanoyl-CoA (n-C6:0CoA) <-> 3-Oxooctanoyl-CoA + CoA  (cytosol)
   Genes: WP_013256923.1 or WP_013258115.1 or WP_013258670.1

26. 3-hydroxyacyl-CoA dehydrogenase (3-oxooctanoyl-CoA), EC 1.1.1.35
   3-Oxooctanoyl-CoA + H+ + NADH <-> (S)-3-Hydroxyoctanoyl-CoA + NAD+  (cytosol)
   Genes: WP_013256867.1 or WP_013256921.1 or WP_013258669.1 or WP_013259250.1

27. 3-hydroxyacyl-CoA dehydrogenase (3-oxooctanoyl-CoA), EC 1.1.1.35
   (S)-3-Hydroxyoctanoyl-CoA + NAD+ -> 3-Oxooctanoyl-CoA + H+ + NADH  (cytosol)
   Genes: WP_013256867.1 or WP_013256921.1 or WP_013258748.1 or WP_043813741.1

28. Acetyl-CoA C-acyltransferase (octanoyl-CoA) (r), EC 2.3.1.9
   Acetyl-CoA + Octanoyl-CoA (n-C8:0CoA) <-> 3-Oxodecanoyl-CoA + CoA  (cytosol)
   Genes: WP_013256923.1 or WP_013258115.1 or WP_013258670.1

29. 3-hydroxyacyl-CoA dehydrogenase (3-oxodecanoyl-CoA), EC 1.1.1.35
   3-Oxodecanoyl-CoA + H+ + NADH <-> (S)-3-Hydroxydecanoyl-CoA + NAD+  (cytosol)
   Genes: WP_013256867.1 or WP_013256921.1 or WP_013258669.1 or WP_013259250.1

30. 3-hydroxyacyl-CoA dehydratase (3-hydroxydecanoyl-CoA), EC 4.2.1.74
   (S)-3-Hydroxydecanoyl-CoA <-> Trans-Dec-2-enoyl-CoA + H2O  (cytosol)
   Genes: WP_013256867.1 or WP_013256921.1 or WP_013256964.1 or WP_013257357.1 or WP_013257936.1 or WP_013258113.1 or WP_013259816.1 or WP_083778862.1

31. Acyl-CoA dehydrogenase (decanoyl-CoA), EC 1.3.99.3
   Decanoyl-CoA (n-C10:0CoA) + FAD <-> Trans-Dec-2-enoyl-CoA + FADH2  (cytosol)
   Genes: WP_013258106.1 or WP_013258373.1 or WP_013259804.1 or WP_013259987.1

32. 3-hydroxyacyl-CoA dehydrogenase (3-oxodecanoyl-CoA), EC 1.1.1.35
   (S)-3-Hydroxydecanoyl-CoA + NAD+ -> 3-Oxodecanoyl-CoA + H+ + NADH  (cytosol)
   Genes: WP_013256867.1 or WP_013256921.1 or WP_013258748.1 or WP_043813741.1

33. Acetyl-CoA C-acyltransferase (dodecanoyl-CoA) (r), EC 2.3.1.9
   Acetyl-CoA + Dodecanoyl-CoA (n-C12:0CoA) <-> 3-Oxotetradecanoyl-CoA + CoA  (cytosol)
   Genes: WP_013256923.1 or WP_013258115.1 or WP_013258670.1

34. 3-hydroxyacyl-CoA dehydrogenase (3-oxotetradecanoyl-CoA), EC 1.1.1.35
   3-Oxotetradecanoyl-CoA + H+ + NADH <-> (S)-3-Hydroxytetradecanoyl-CoA + NAD+  (cytosol)
   Genes: WP_013256867.1 or WP_013256921.1 or WP_013258669.1 or WP_013259250.1

35. 3-hydroxyacyl-CoA dehydrogenase (3-oxotetradecanoyl-CoA), EC 1.1.1.35
   (S)-3-Hydroxytetradecanoyl-CoA + NAD+ -> 3-Oxotetradecanoyl-CoA + H+ + NADH  (cytosol)
   Genes: WP_013256867.1 or WP_013256921.1 or WP_013258748.1 or WP_043813741.1

36. Acetyl-CoA C-acyltransferase (tetradecanoyl-CoA) (r), EC 2.3.1.9
   Acetyl-CoA + Tetradecanoyl-CoA (n-C14:0CoA) <-> 3-Oxohexadecanoyl-CoA + CoA  (cytosol)
   Genes: WP_013256923.1 or WP_013258115.1 or WP_013258670.1

37. 3-hydroxyacyl-CoA dehydrogenase (3-oxohexadecanoyl-CoA), EC 1.1.1.35
   3-Oxohexadecanoyl-CoA + H+ + NADH <-> (S)-3-Hydroxyhexadecanoyl-CoA + NAD+  (cytosol)
   Genes: WP_013256867.1 or WP_013256921.1 or WP_013258669.1 or WP_013259250.1

38. 3-hydroxyacyl-CoA dehydrogenase (3-oxohexadecanoyl-CoA), EC 1.1.1.35
   (S)-3-Hydroxyhexadecanoyl-CoA + NAD+ -> 3-Oxohexadecanoyl-CoA + H+ + NADH  (cytosol)
   Genes: WP_013256867.1 or WP_013256921.1 or WP_013258748.1 or WP_043813741.1

39. Acetyl-CoA acyltransferase (hexadecanoyl-CoA), (r)
   3-Oxooctadecanoyl-CoA + CoA <-> Acetyl-CoA + Palmitoyl-CoA (n-C16:0CoA)  (cytosol)
   Genes: WP_013256923.1 or WP_013258115.1

40. Acetyl-CoA carboxylase, EC 6.4.1.2
   Acetyl-CoA + ATP + Bicarbonate -> ADP + H+ + Malonyl-CoA + Phosphate  (cytosol)
   Genes: WP_013257705.1 and WP_043813707.1

41. Malonyl-CoA-ACP transacylase, EC 2.3.1.86
   Acyl carrier protein + Malonyl-CoA <-> CoA + Malonyl-[acyl-carrier protein]  (cytosol)
   Genes: WP_013258761.1 or (WP_013258761.1 and WP_013259188.1)

42. Beta-ketoacyl-ACP synthase, EC 2.3.1.86
   Acetyl-ACP + H+ + Malonyl-[acyl-carrier protein] -> Acyl carrier protein + Acetoacetyl-ACP + CO2  (cytosol)
   Genes: WP_013258207.1 or WP_013259187.1

43. Acetyl-CoA ACP transacylase, EC 2.3.1.86
   Acyl carrier protein + Acetyl-CoA <-> Acetyl-ACP + CoA  (cytosol)
   Genes: WP_013258207.1 or WP_013259187.1 or (WP_013258207.1 and WP_013259188.1)

44. Beta-ketoacyl-ACP synthase (2), EC 2.3.1.180
   Acetyl-CoA + H+ + Malonyl-[acyl-carrier protein] -> Acetoacetyl-ACP + CO2 + CoA  (cytosol)
   Genes: WP_013258207.1 or WP_013259187.1

45. 3-hydroxy-myristoyl-ACP synthesis
   Dodecanoyl-ACP (n-C12:0ACP) + 2 H+ + Malonyl-[acyl-carrier protein] + NADPH -> (R)-3-Hydroxytetradecanoyl-[acyl-carrier protein] + Acyl carrier protein + CO2 + NADP+  (cytosol)
   Genes: WP_013258776.1 and WP_013259187.1

46. Malonyl-ACP decarboxylase, EC 4.1.1.87
   H+ + Malonyl-[acyl-carrier protein] -> Acetyl-ACP + CO2  (cytosol)
   Genes: WP_013258207.1 or WP_013259187.1

47. Acetyl-CoA C-acyltransferase (decanoyl-CoA) (r), EC 2.3.1.9
   3-Oxododecanoyl-CoA + CoA -> Acetyl-CoA + Decanoyl-CoA (n-C10:0CoA)  (cytosol)
   Genes: WP_013256923.1 or WP_013258115.1 or WP_013258670.1

48. 3-hydroxyacyl-CoA dehydrogenase (3-oxododecanoyl-CoA), EC 1.1.1.35
   3-Oxododecanoyl-CoA + H+ + NADH <-> (S)-3-Hydroxydodecanoyl-CoA + NAD+  (cytosol)
   Genes: WP_013256867.1 or WP_013256921.1 or WP_013258669.1 or WP_013259250.1

49. 3-hydroxyacyl-CoA dehydrogenase (3-oxododecanoyl-CoA), EC 1.1.1.35
   (S)-3-Hydroxydodecanoyl-CoA + NAD+ -> 3-Oxododecanoyl-CoA + H+ + NADH  (cytosol)
   Genes: WP_013256867.1 or WP_013256921.1 or WP_013258748.1 or WP_043813741.1

50. 3-hydroxyacyl-CoA dehydrogenase (3-oxooctadecanoyl-CoA), peroxisomal, EC 1.1.1.35
   3-Oxooctadecanoyl-CoA + H+ + NADH <-> (S)-3-Hydroxyoctadecanoyl-CoA + NAD+  (cytosol)
   Genes: WP_013256867.1 or WP_013256921.1 or WP_013259250.1

51. 3-hydroxyacyl-CoA dehydrogenase (3-oxooctadecanoyl-CoA), EC 1.1.1.35
   (S)-3-Hydroxyoctadecanoyl-CoA + NAD+ -> 3-Oxooctadecanoyl-CoA + H+ + NADH  (cytosol)
   Genes: WP_013256867.1 or WP_013256921.1 or WP_013258748.1